A KEGG organism pathway
Organism: Corynebacterium mustelae (Prokaryotes > Bacteria > Actinomycetota > Corynebacterium)
Derived from the reference map by orthology, which does not show that the pathway is active here.

[Reactions]
- Palmitoyl-CoA => Hexadecanoic acid. Palmitoyl-CoA + H2O <=> CoA + Hexadecanoic acid (R01274, EC 3.1.2.20). Catalysed by acyl-CoA thioesterase II: CMUST_08775.
- Links Stearoyl-CoA and Oleoyl-CoA. Stearoyl-CoA + NADPH + H+ + Oxygen <=> Oleoyl-CoA + NADP+ + 2 H2O (R12048, EC 1.14.19.-). Catalysed by NADPH-dependent stearoyl-CoA 9-desaturase: desA3 (CMUST_03920); stearoyl-CoA 9-desaturase NADPH oxidoreductase: CMUST_03915.

This pathway is Biosynthesis of unsaturated fatty acids - Corynebacterium mustelae.
KEGG pathway cmv01040
Class: Metabolism > Lipid metabolism
